Viral life cycle - HIV-1 - Citrobacter tructae
KEGG pathway citz03250
Organism: Citrobacter tructae (Prokaryotes > Bacteria > Enterobacteria > Citrobacter)
Genes are placed on KEGG's reference pathway by orthology. The organism may not use every step.
Only part of this genome's gene assignments is listed here.
Class: Genetic Information Processing > Information processing in viruses

## Genes
- ppiA (E4Z61_18780): peptidylprolyl isomerase A [K03767; EC 5.2.1.8]
